L-methionine biosynthesis via de novo pathway in Schistosoma mansoni

Class: Amino-acid biosynthesis. Proteins placed by automatic annotation (unreviewed entries).

Other members. Genes: G4VBH2
